# Aminoacyl-tRNA biosynthesis - Bacillus bombysepticus
KEGG pathway bby00970
Organism: Bacillus bombysepticus (Prokaryotes > Bacteria > Bacilli > Bacillus)
Genes are placed on KEGG's reference pathway by orthology. The organism may not use every step.
Class: Genetic Information Processing > Translation

[Reactions]
- L-Tyrosine => L-Tyrosyl-tRNA(Tyr). ATP + L-Tyrosine + tRNA(Tyr) <=> AMP + Diphosphate + L-Tyrosyl-tRNA(Tyr) (R02918, EC 6.1.1.1). Catalysed by tyrosyl-tRNA synthetase: CY96_24515, CY96_22460.
- L-Alanine => L-Alanyl-tRNA. ATP + L-Alanine + tRNA(Ala) <=> AMP + Diphosphate + L-Alanyl-tRNA (R03038, EC 6.1.1.7). Catalysed by alanyl-tRNA synthetase: CY96_17105, alaS (CY96_21120).
- L-Arginine => L-Arginyl-tRNA(Arg). ATP + L-Arginine + tRNA(Arg) <=> AMP + Diphosphate + L-Arginyl-tRNA(Arg) (R03646, EC 6.1.1.19). Catalysed by arginyl-tRNA synthetase: CY96_09940, argS (CY96_25945).
- L-Aspartate => L-Aspartyl-tRNA(Asn). ATP + L-Aspartate + tRNA(Asn) <=> AMP + Diphosphate + L-Aspartyl-tRNA(Asn) (R03647, EC 6.1.1.23). Catalysed by nondiscriminating aspartyl-tRNA synthetase: CY96_09975.
- L-Asparagine => L-Asparaginyl-tRNA(Asn). ATP + L-Asparagine + tRNA(Asn) <=> AMP + Diphosphate + L-Asparaginyl-tRNA(Asn) (R03648, EC 6.1.1.22). Catalysed by asparaginyl-tRNA synthetase: CY96_21945.
- L-Asparaginyl-tRNA(Asn) => L-Aspartyl-tRNA(Asn). L-Asparaginyl-tRNA(Asn) + L-Glutamate + Orthophosphate + ADP <=> L-Aspartyl-tRNA(Asn) + L-Glutamine + ATP + H2O (R04212, EC 6.3.5.6). Catalysed by aspartyl-tRNA(Asn)/glutamyl-tRNA(Gln) amidotransferase subunit A: gatA (CY96_00930); aspartyl-tRNA(Asn)/glutamyl-tRNA(Gln) amidotransferase subunit B: CY96_00935; aspartyl-tRNA(Asn)/glutamyl-tRNA(Gln) amidotransferase subunit C: CY96_00925.
- L-Cysteine => L-Cysteinyl-tRNA(Cys). ATP + L-Cysteine + tRNA(Cys) <=> AMP + Diphosphate + L-Cysteinyl-tRNA(Cys) (R03650, EC 6.1.1.16). Catalysed by cysteinyl-tRNA synthetase: CY96_27060.
- L-Glutamate => L-Glutamyl-tRNA(Gln). ATP + L-Glutamate + tRNA(Gln) <=> AMP + Diphosphate + L-Glutamyl-tRNA(Gln) (R03651, EC 6.1.1.24). Catalysed by nondiscriminating glutamyl-tRNA synthetase: CY96_27050.
- Glutaminyl-tRNA => L-Glutamyl-tRNA(Gln). Glutaminyl-tRNA + L-Glutamate + Orthophosphate + ADP <=> L-Glutamyl-tRNA(Gln) + L-Glutamine + ATP + H2O (R03905, EC 6.3.5.7). Catalysed by aspartyl-tRNA(Asn)/glutamyl-tRNA(Gln) amidotransferase subunit A: gatA; aspartyl-tRNA(Asn)/glutamyl-tRNA(Gln) amidotransferase subunit B: CY96_00935; aspartyl-tRNA(Asn)/glutamyl-tRNA(Gln) amidotransferase subunit C: CY96_00925.
- Glycine => Glycyl-tRNA(Gly). ATP + Glycine + tRNA(Gly) <=> AMP + Diphosphate + Glycyl-tRNA(Gly) (R03654, EC 6.1.1.14). Catalysed by glycyl-tRNA synthetase: CY96_23745.
- L-Histidine => L-Histidyl-tRNA(His). ATP + L-Histidine + tRNA(His) <=> AMP + Diphosphate + L-Histidyl-tRNA(His) (R03655, EC 6.1.1.21). Catalysed by histidyl-tRNA synthetase: CY96_21205, CY96_15630.
- L-Isoleucine => L-Isoleucyl-tRNA(Ile). ATP + L-Isoleucine + tRNA(Ile) <=> AMP + Diphosphate + L-Isoleucyl-tRNA(Ile) (R03656, EC 6.1.1.5). Catalysed by isoleucyl-tRNA synthetase: CY96_09960, ileS (CY96_18550).
- L-Leucine => L-Leucyl-tRNA. ATP + L-Leucine + tRNA(Leu) <=> AMP + Diphosphate + L-Leucyl-tRNA (R03657, EC 6.1.1.4). Catalysed by leucyl-tRNA synthetase: CY96_22860.
- L-Lysine => L-Lysyl-tRNA. ATP + L-Lysine + tRNA(Lys) <=> AMP + Diphosphate + L-Lysyl-tRNA (R03658, EC 6.1.1.6). Catalysed by lysyl-tRNA synthetase, class II: CY96_26985.
- L-Methionine => L-Methionyl-tRNA. ATP + L-Methionine + tRNA(Met) <=> AMP + Diphosphate + L-Methionyl-tRNA (R03659, EC 6.1.1.10). Catalysed by methionyl-tRNA synthetase: CY96_24345, CY96_26780.
- L-Methionyl-tRNA + 10-Formyltetrahydrofolate <=> Tetrahydrofolate + N-Formylmethionyl-tRNA (R03940, EC 2.1.2.9). Catalysed by methionyl-tRNA formyltransferase: CY96_18410.
- L-Phenylalanine => L-Phenylalanyl-tRNA(Phe). ATP + L-Phenylalanine + tRNA(Phe) <=> AMP + Diphosphate + L-Phenylalanyl-tRNA(Phe) (R03660, EC 6.1.1.20). Catalysed by phenylalanyl-tRNA synthetase alpha chain: pheS (CY96_21955); phenylalanyl-tRNA synthetase beta chain: CY96_21950.
- L-Proline => L-Prolyl-tRNA(Pro). ATP + L-Proline + tRNA(Pro) <=> AMP + Diphosphate + L-Prolyl-tRNA(Pro) (R03661, EC 6.1.1.15). Catalysed by prolyl-tRNA synthetase: CY96_01355, CY96_18170.
- L-Serine => L-Seryl-tRNA(Ser). ATP + L-Serine + tRNA(Ser) <=> AMP + Diphosphate + L-Seryl-tRNA(Ser) (R03662, EC 6.1.1.11). Catalysed by seryl-tRNA synthetase: CY96_26655.
- L-Threonine => L-Threonyl-tRNA(Thr). ATP + L-Threonine + tRNA(Thr) <=> AMP + Diphosphate + L-Threonyl-tRNA(Thr) (R03663, EC 6.1.1.3). Catalysed by threonyl-tRNA synthetase: CY96_10725, CY96_22030.
- L-Tryptophan => L-Tryptophanyl-tRNA(Trp). ATP + L-Tryptophan + tRNA(Trp) <=> AMP + Diphosphate + L-Tryptophanyl-tRNA(Trp) (R03664, EC 6.1.1.2). Catalysed by tryptophanyl-tRNA synthetase: CY96_05110, CY96_15740.
- L-Valine => L-Valyl-tRNA(Val). ATP + L-Valine + tRNA(Val) <=> AMP + Diphosphate + L-Valyl-tRNA(Val) (R03665, EC 6.1.1.9). Catalysed by valyl-tRNA synthetase: valS (CY96_21470).
- L-Aspartate => L-Aspartyl-tRNA(Asp). tRNA(Asp) + L-Aspartate + ATP <=> L-Aspartyl-tRNA(Asp) + Diphosphate + AMP (R05577, EC 6.1.1.12, 6.1.1.23). Catalysed by aspartyl-tRNA synthetase: aspS (CY96_21200); nondiscriminating aspartyl-tRNA synthetase: CY96_09975.
- L-Glutamate => L-Glutamyl-tRNA(Glu). tRNA(Glu) + L-Glutamate + ATP <=> L-Glutamyl-tRNA(Glu) + Diphosphate + AMP (R05578, EC 6.1.1.24). Catalysed by nondiscriminating glutamyl-tRNA synthetase: CY96_27050.
- L-Serine => L-Seryl-tRNA(Sec). ATP + L-Serine + tRNA(Sec) <=> AMP + Diphosphate + L-Seryl-tRNA(Sec) (R08218, EC 6.1.1.11). Catalysed by seryl-tRNA synthetase: CY96_26655.
- L-Seryl-tRNA(Sec) => L-Selenocysteinyl-tRNA(Sec). L-Seryl-tRNA(Sec) + Selenophosphoric acid <=> L-Selenocysteinyl-tRNA(Sec) + Orthophosphate (R08219, EC 2.9.1.1). Catalysed by L-seryl-tRNA(Ser) seleniumtransferase: CY96_23395.

[Other genes on the map]
- CY96_00005: tRNA-Ala [K14218]
- CY96_02805: tRNA-Ala [K14218]
- CY96_23590: tRNA-Ala [K14218]
- CY96_00510: tRNA-Arg [K14219]
- CY96_02795: tRNA-Arg [K14219]
- CY96_23600: tRNA-Arg [K14219]
- CY96_21595: tRNA-Arg [K14219]
- CY96_24735: tRNA-Arg [K14219]
- CY96_00465: tRNA-Asn [K14220]
- CY96_02850: tRNA-Asn [K14220]
- CY96_27385: tRNA-Asn [K14220]
- CY96_23535: tRNA-Asn [K14220]
- CY96_01775: tRNA-Asn [K14220]
- CY96_00490: tRNA-Asp [K14221]
- CY96_01800: tRNA-Asp [K14221]
- CY96_00545: tRNA-Asp [K14221]
- CY96_23565: tRNA-Asp [K14221]
- CY96_26460: tRNA-Asp [K14221]
- CY96_02825: tRNA-Asp [K14221]
- CY96_01840: tRNA-Cys [K14222]
- CY96_00495: tRNA-Gln [K14223]
- CY96_01830: tRNA-Gln [K14223]
- CY96_27410: tRNA-Gln [K14223]
- CY96_00475: tRNA-Glu [K14224]
- CY96_01785: tRNA-Glu [K14224]
- CY96_27395: tRNA-Glu [K14224]
- CY96_02855: tRNA-Glu [K14224]
- CY96_26465: tRNA-Glu [K14224]
- CY96_23525: tRNA-Glu [K14224]
- CY96_26905: tRNA-Glu [K14224]
- CY96_00520: tRNA-Gly [K14225]
- CY96_23545: tRNA-Gly [K14225]
- CY96_21600: tRNA-Gly [K14225]
- CY96_01870: tRNA-Gly [K14225]
- CY96_01835: tRNA-Gly [K14225]
- CY96_23610: tRNA-Gly [K14225]
- CY96_02785: tRNA-Gly [K14225]
- CY96_02775: tRNA-His [K14226]
- CY96_23620: tRNA-His [K14226]
- CY96_01825: tRNA-His [K14226]
- CY96_11285: tRNA-His [K14226]
- CY96_02845: tRNA-Ile [K14227]
- CY96_23540: tRNA-Ile [K14227]
- CY96_00505: tRNA-Leu [K14228]
- CY96_01845: tRNA-Leu [K14228]
- CY96_02780: tRNA-Leu [K14228]
- CY96_23615: tRNA-Leu [K14228]
- CY96_02790: tRNA-Leu [K14228]
- CY96_23605: tRNA-Leu [K14228]
- CY96_23550: tRNA-Lys [K14229]
- CY96_26470: tRNA-Lys [K14229]
- CY96_27415: tRNA-Lys [K14229]
- CY96_00500: tRNA-Lys [K14229]
- CY96_11290: tRNA-Lys [K14229]
- CY96_00485: tRNA-Met [K14230]
- CY96_01795: tRNA-Met [K14230]
- CY96_23570: tRNA-Met [K14230]
- CY96_00540: tRNA-Met [K14230]
- CY96_02820: tRNA-Met [K14230]
- CY96_23585: tRNA-Met [K14230]
- CY96_26900: tRNA-Met [K14230]
- CY96_20560: tRNA-Met [K14230]
- CY96_23580: tRNA-Met [K14230]
- CY96_27695: tRNA-Met [K14230]
- CY96_01805: tRNA-Phe [K14231]
- CY96_23560: tRNA-Phe [K14231]
- CY96_02830: tRNA-Phe [K14231]
- CY96_26455: tRNA-Phe [K14231]
- CY96_00515: tRNA-Pro [K14232]
- CY96_23595: tRNA-Pro [K14232]
- CY96_02800: tRNA-Pro [K14232]
- CY96_00470: tRNA-Ser [K14233]
- CY96_23530: tRNA-Ser [K14233]
- CY96_01780: tRNA-Ser [K14233]
- CY96_02810: tRNA-Ser [K14233]
- CY96_23575: tRNA-Ser [K14233]
- CY96_02815: tRNA-Ser [K14233]
- CY96_26660: tRNA-Ser [K14233]
- CY96_01810: tRNA-Thr [K14234]
- CY96_02835: tRNA-Thr [K14234]
- CY96_23555: tRNA-Thr [K14234]
- CY96_02770: tRNA-Thr [K14234]
- CY96_23625: tRNA-Thr [K14234]
- CY96_27390: tRNA-Thr [K14234]
- CY96_01820: tRNA-Trp [K14235]
- CY96_02840: tRNA-Trp [K14235]
- CY96_01815: tRNA-Tyr [K14236]
- CY96_27405: tRNA-Tyr [K14236]
- CY96_00480: tRNA-Val [K14237]
- CY96_27400: tRNA-Val [K14237]
- CY96_23630: tRNA-Val [K14237]
- CY96_01790: tRNA-Val [K14237]
- CY96_02765: tRNA-Val [K14237]
- CY96_05535: tRNA-Val [K14237]
